L-phenylalanine biosynthesis in Pseudoduganella ginsengisoli

Class: Amino-acid biosynthesis. Proteins placed by automatic annotation (unreviewed entries).

Sub-pathway: phenylpyruvate from prephenate
Step 1 of 1: prephenate dehydratase (EC 4.2.1.51); chorismate mutase (EC 5.4.99.5). Genes: pheA (GM668_18735, A0A6L6Q4R6)
  prephenate + H(+) = 3-phenylpyruvate + CO2 + H2O [RHEA:21648]
  chorismate = prephenate [RHEA:13897]
